D-alanine biosynthesis in Micrococcus endophyticus

Class: Amino-acid biosynthesis. Proteins placed by automatic annotation (unreviewed entries).

Sub-pathway: D-alanine from L-alanine
Step 1 of 1: alanine racemase (EC 5.1.1.1). Genes: HDA33_000194 (A0A7W9JGS2)
  L-alanine = D-alanine [RHEA:20249]
